# beta-Lactam resistance - Maridesulfovibrio hydrothermalis
KEGG pathway dhy01501
Organism: Maridesulfovibrio hydrothermalis (Prokaryotes > Bacteria > Thermodesulfobacteriota > Maridesulfovibrio)
Projected from a reference pathway through KEGG orthologs, so not all of it need apply to this organism.
Only part of this genome's gene assignments is listed here.
Class: Human Diseases > Drug resistance: antimicrobial

Interactions and regulation (reference wiring, genes placed by orthology)
beta-Lactam antibiotics inhibits DESAM_22468 [mrcA], DESAM_21055 [mrdA], DESAM_20204 [ftsI] and DESAM_22718 [tolC]/DESAM_21562 [oprM].

Genes
DESAM_21675: Glycoside hydrolase family 3 domain protein [K01207; EC 3.2.1.52]
DESAM_20204: Peptidoglycan glycosyltransferase [K03587; EC 3.4.16.4]
DESAM_22468: Penicillin-binding protein, 1A family [K05366; EC 2.4.99.28, 3.4.16.4]
DESAM_21055: Penicillin-binding protein 2 [K05515; EC 3.4.16.4]
DESAM_22718: Outer membrane efflux protein [K12340]
DESAM_21562: RND efflux system, outer membrane lipoprotein, NodT family [K18139]
